Organism: Drosophila yakuba. Proteins placed by automatic annotation (unreviewed entries).

Sub-pathway: (R)-lactate from methylglyoxal
Step 1 of 2: lactoylglutathione lyase (EC 4.4.1.5). Genes: Dyak\GE24081 (Dyak_GE24081, B4P1N4)
  (R)-S-lactoylglutathione = methylglyoxal + glutathione [RHEA:19069]

Pathway: methylglyoxal degradation (secondary metabolite metabolism) in Drosophila yakuba.
